# Cell wall organisation > cutin and suberin > cutin polyester biosynthesis > cutin synthase (CD)

Organism: Gossypium hirsutum
Source: MapMan bin assignment (PLAZA 5.0)

Genes assigned to this bin (17):
Gohir.A08G218000, Gohir.D13G171800, Gohir.D11G253000, Gohir.D11G252800, Gohir.A13G103400, Gohir.A07G202400, Gohir.A13G162200, Gohir.D07G208600, Gohir.D08G234900, Gohir.A11G243300, Gohir.1Z049373, Gohir.D13G106400, Gohir.A11G243366, Gohir.A13G103200, Gohir.D13G106300, Gohir.D08G235000, Gohir.A08G217900

Identifier: 21.9.5.2
Parent bin: Cell wall organisation > cutin and suberin > cutin polyester biosynthesis
